EMBL GEMs Paracoccus alcaliphilus DSM 8512: Valine, leucine and isoleucine degradation
Organism: Paracoccus alcaliphilus DSM 8512
5 reactions and 2 genes.
The model file names no subsystems; reactions are grouped by the subsystem or pathway that their identifiers have in BiGG, VMH, KEGG or MetaCyc, so a group may be only a fragment of its pathway.

- H2O + 2-Methylprop-2-enoyl-CoA => (S)-3-Hydroxyisobutyryl-CoA in the cytosol. 3-hydroxyacyl-CoA dehydratase (3-hydroxyisobutyryl-CoA) (mitochondria) (EC 4.2.1.17), no gene assigned.
- H2O + Trans-2-Methylbut-2-enoyl-CoA <=> (S)-3-Hydroxy-2-methylbutyryl-CoA in the cytosol. 2 Methylprop 2 enoyl CoA  2 Methylbut 2 enoyl CoA (EC 4.2.1.17), encoded by WP_090611142.1.
- Nicotinamide adenine dinucleotide + (S)-3-Hydroxy-2-methylbutyryl-CoA <=> H+ + Nicotinamide adenine dinucleotide - reduced + 2-Methyl-3-acetoacetyl-CoA in the cytosol. 3 hydroxyacyl CoA dehydrogenase  2 Methylacetoacetyl CoA (EC 1.1.1.35), no gene assigned.
- Coenzyme A + 2-Methyl-3-acetoacetyl-CoA => Acetyl-CoA + Propanoyl-CoA in the cytosol. 2-Methylacetyl-CoA thiolase (EC 2.3.1.9), encoded by WP_090614672.1.
- (S)-3-Methyl-2-oxopentanoate + Coenzyme A + Nicotinamide adenine dinucleotide => CO2 + Nicotinamide adenine dinucleotide - reduced + 2-Methylbutanoyl-CoA in the cytosol. 2-oxoisovalerate dehydrogenase (acylating; 3-methyl-2-oxopentanoate) (EC 1.2.1.25), no gene assigned.

Genes: WP_090611142.1, WP_090614672.1